Organism: Populus alba x Populus glandulosa

Receptors in cell-cell communication lists:
- Pag.B03G001642.5.v3.1: listed by PlantPhoneDB; from orthologs
- Pag.B10G002183.2.v3.1: listed by PlantPhoneDB; from orthologs

Ligand: Pag.A01G002272.1.v3.1